Organism: Picea abies

Inferred computationally, by protein orthology, from the curated rice pathway; names of forms and residue numbers follow that pathway's proteins.

Steps (the source gives no order; links and order are inferred where one step's product is used by another), forming a cycle whose starting point here is arbitrary:

1. Arsenite export Lsi2
Reaction: arsenite(3-) [cytosol] -> arsenite(3-) [extracellular region]
Catalyst: Homologues of Lsi2 [plasma membrane], arsenite transmembrane transporter activity
Where:
  Homologues of Lsi2 = any of MA_10430496g0010, MA_133755g0010
Next: step 2, step 3

2. Arsenite import by aquaporins
Reaction: arsenite(3-) [extracellular region] -> arsenite(3-) [cytosol]
Catalyst: Aquaporins [plasma membrane], arsenite transmembrane transporter activity
Where:
  Aquaporins = any of Homologues of Lsi1, Homologues of NIP3;1, Homologues of NIP3;2
  Homologues of Lsi1 = any of MA_10428302g0010, MA_9571426g0010, MA_10990g0010, MA_7702134g0010, MA_62314g0010, MA_93825g0010, MA_470542g0010, MA_10428302g0020, MA_10426635g0010, MA_158806g0010
  Homologues of NIP3;1 = any of MA_158586g0010, MA_60111g0010
  Homologues of NIP3;2 = any of MA_10426681g0010, MA_3650g0010, MA_10426909g0020, MA_68132g0010, MA_671655g0010, MA_72253g0010, MA_17793g0010, MA_191627g0010, MA_11327g0010, MA_72395g0010, MA_9821440g0010
Next: step 1

3. Arsenite import by NRAMP1
Reaction: arsenite(3-) [extracellular region] -> arsenite(3-) [cytosol]
Catalyst: Homologues of NRAMP1 [plasma membrane], arsenite transmembrane transporter activity
Where:
  Homologues of NRAMP1 = any of MA_83291g0010, MA_10437046g0010, MA_104715g0010, MA_10430207g0010, MA_100211g0010, MA_171796g0010, MA_884894g0010, MA_124591g0010, MA_10430859g0010, MA_10430197g0030
Next: step 1

4. Arsenate import by PT8
Reaction: arsenate [extracellular region] -> arsenate [cytosol]
Catalyst: Homologues of PT8 [plasma membrane], arsenate ion transmembrane transporter activity
Where:
  arsenate = arsenic acid
  Homologues of PT8 = any of MA_228607g0010, MA_136929g0010, MA_366260g0010, MA_501667g0010, MA_774908g0010, MA_15374g0010, MA_604159g0010, MA_8087333g0010, MA_198752g0010, MA_171733g0020, MA_10434434g0010, MA_10434456g0010, MA_171849g0010, MA_217899g0010, MA_9139495g0010, MA_10434434g0020, MA_3730215g0010

5. Arsenate import by PT1
Reaction: arsenate [extracellular region] -> arsenate [cytosol]
Catalyst: Homologues of PT8 [plasma membrane], arsenate ion transmembrane transporter activity

6. DMAA import
Reaction: DMAA [extracellular region] -> DMAA [cytosol]
Catalyst: Homologues of Lsi1 [plasma membrane], obsolete inorganic molecular entity transmembrane transporter activity
Where:
  DMAA = dimethylarsinic acid

7. MMAA import
Reaction: MMAA [extracellular region] -> MMAA [cytosol]
Where:
  MMAA = methylarsonic acid

8. Arsenate import by PT4
Reaction: arsenate [extracellular region] -> arsenate [cytosol]
Catalyst: Homologues of PT8 [plasma membrane], arsenate ion transmembrane transporter activity

Participating genes (52): MA_100211g0010, MA_10426635g0010, MA_10426681g0010, MA_10426909g0020, MA_10428302g0010, MA_10428302g0020, MA_10430197g0030, MA_10430207g0010, MA_10430496g0010, MA_10430859g0010, MA_10434434g0010, MA_10434434g0020, MA_10434456g0010, MA_10437046g0010, MA_104715g0010, MA_10990g0010, MA_11327g0010, MA_124591g0010, MA_133755g0010, MA_136929g0010, MA_15374g0010, MA_158586g0010, MA_158806g0010, MA_171733g0020, MA_171796g0010, MA_171849g0010, MA_17793g0010, MA_191627g0010, MA_198752g0010, MA_217899g0010, MA_228607g0010, MA_3650g0010, MA_366260g0010, MA_3730215g0010, MA_470542g0010, MA_501667g0010, MA_60111g0010, MA_604159g0010, MA_62314g0010, MA_671655g0010, MA_68132g0010, MA_72253g0010, MA_72395g0010, MA_7702134g0010, MA_774908g0010, MA_8087333g0010, MA_83291g0010, MA_884894g0010, MA_9139495g0010, MA_93825g0010, MA_9571426g0010, MA_9821440g0010

Name of the pathway: Arsenic uptake and detoxification
Plant Reactome R-PAB-9618218; GO: arsenate ion transmembrane transport (GO:1901684)

Part of: Response to heavy metals